Propanoate degradation in Intrasporangium calvum DSM 43043

Class: Organic acid metabolism. Proteins placed by automatic annotation (unreviewed entries).

Member: aconitate hydratase (EC 4.2.1.3). Genes: Intca_1927 (E6SBS9)
  citrate = D-threo-isocitrate [RHEA:10336]
Member: 3-isopropylmalate dehydratase (EC 4.2.1.33). Genes: leuC (Intca_2331, E6SFR1)
  (2R,3S)-3-isopropylmalate = (2S)-2-isopropylmalate [RHEA:32287]
